Clusters of the STRING functional association network
Organism: Aegilops tauschii
Each line gives the genes, then the name.

A0A452XMI1 (Uncharacterized protein); A0A452YJ26 (Uncharacterized protein); A0A452ZE16 (Methyltransf_11 domain-containing protein); A0A453BEV1 (Uncharacterized protein); A0A453C6F6 (Methyltransf_11 domain-containing protein); A0A453CMY5 (Uncharacterized protein); A0A453DA14 (Uncharacterized protein); A0A453ETS3 (Uncharacterized protein); A0A453FPY8 (Methyltransf_11 domain-containing protein); A0A453FWS3 (Laccase); A0A453FWV4 (Uncharacterized protein); A0A453FX19 (Laccase); A0A453GG47 (Uncharacterized protein); A0A453IGT7 (Solute carrier family 40 protein); A0A453J2J2 (Solute carrier family 40 protein); A0A453JYJ0 (Solute carrier family 40 protein); A0A453L460 (Plastocyanin-like domain-containing protein); A0A453MAG0 (Uncharacterized protein); A0A453PZC6 (Laccase); A0A453Q8Y4 (Plastocyanin); A0A453QAI3 (Uncharacterized protein); A0A453RXT0 (Uncharacterized protein); A0A453SE17 (Solute carrier family 40 protein) -> Mixed, incl. Ascorbate oxidase homologue, first cupredoxin domain, and Ferroportin-1
A0A452XMI1 (Uncharacterized protein); A0A452YJ26 (Uncharacterized protein); A0A453CMY5 (Uncharacterized protein); A0A453DA14 (Uncharacterized protein); A0A453ETS3 (Uncharacterized protein); A0A453FPY8 (Methyltransf_11 domain-containing protein); A0A453FWV4 (Uncharacterized protein); A0A453FX19 (Laccase); A0A453GG47 (Uncharacterized protein); A0A453IGT7 (Solute carrier family 40 protein); A0A453J2J2 (Solute carrier family 40 protein); A0A453JYJ0 (Solute carrier family 40 protein); A0A453MAG0 (Uncharacterized protein); A0A453PZC6 (Laccase); A0A453Q8Y4 (Plastocyanin); A0A453QAI3 (Uncharacterized protein); A0A453RXT0 (Uncharacterized protein); A0A453SE17 (Solute carrier family 40 protein) -> Mixed, incl. Ferroportin-1, and Ascorbate oxidase homologue, first cupredoxin domain
A0A452YJ26 (Uncharacterized protein); A0A453CMY5 (Uncharacterized protein); A0A453DA14 (Uncharacterized protein); A0A453FPY8 (Methyltransf_11 domain-containing protein); A0A453FX19 (Laccase); A0A453GG47 (Uncharacterized protein); A0A453JYJ0 (Solute carrier family 40 protein); A0A453PZC6 (Laccase); A0A453Q8Y4 (Plastocyanin); A0A453QAI3 (Uncharacterized protein); A0A453SE17 (Solute carrier family 40 protein) -> Mixed, incl. Ascorbate oxidase homologue, first cupredoxin domain, and Ferroportin-1
A0A452YJ26 (Uncharacterized protein); A0A453FX19 (Laccase); A0A453JYJ0 (Solute carrier family 40 protein); A0A453PZC6 (Laccase); A0A453QAI3 (Uncharacterized protein); A0A453SE17 (Solute carrier family 40 protein) -> Ferroportin-1, and Ascorbate oxidase homologue, first cupredoxin domain
A0A453CMY5 (Uncharacterized protein); A0A453DA14 (Uncharacterized protein); A0A453FPY8 (Methyltransf_11 domain-containing protein); A0A453GG47 (Uncharacterized protein); A0A453Q8Y4 (Plastocyanin) -> Mixed, incl. Ascorbate oxidase homologue, first cupredoxin domain, and Heme oxidation
A0A452XMI1 (Uncharacterized protein); A0A453FWV4 (Uncharacterized protein); A0A453IGT7 (Solute carrier family 40 protein); A0A453J2J2 (Solute carrier family 40 protein); A0A453RXT0 (Uncharacterized protein) -> Ferroportin-1, and Cyclin-dependent protein kinase inhibitor SMR
A0A452ZBS8 (Plastocyanin-like domain-containing protein); A0A453ANA8 (Uncharacterized protein); A0A453DB16 (Uncharacterized protein); A0A453HQE4 (Uncharacterized protein); A0A453SEW6 (Uncharacterized protein) -> Heme oxygenase, and Ferredoxin-dependent bilin reductase
A0A452XN29 (Uncharacterized protein); A0A452XN44 (Uncharacterized protein); A0A452XN48 (Uncharacterized protein); A0A452XQ79 (Uncharacterized protein); A0A452Z2V4 (FAD-binding PCMH-type domain-containing protein); A0A452ZD92 (Uncharacterized protein); A0A453ABJ4 (FAD-binding PCMH-type domain-containing protein); A0A453AHA9 (PEROXIDASE_4 domain-containing protein); A0A453C0L6 (PEROXIDASE_4 domain-containing protein); A0A453CUF2 (PEROXIDASE_4 domain-containing protein); A0A453FT73 (Uncharacterized protein); A0A453FTA9 (Uncharacterized protein); A0A453FUG5 (Laccase); A0A453H005 (HPt domain-containing protein); A0A453IBT5 (PEROXIDASE_4 domain-containing protein); A0A453J8C9 (FAD-binding PCMH-type domain-containing protein); A0A453JCN5 (FAD-binding PCMH-type domain-containing protein); A0A453JDL4 (FAD-binding PCMH-type domain-containing protein); A0A453JR80 (Aldo_ket_red domain-containing protein); A0A453K751 (PEROXIDASE_4 domain-containing protein); A0A453KAC2 (FAD-binding PCMH-type domain-containing protein); A0A453KE16 (Laccase); A0A453KPR5 (Uncharacterized protein); A0A453L8B9 (Uncharacterized protein); A0A453L8F1 (Uncharacterized protein); A0A453LGQ2 (FAD-binding PCMH-type domain-containing protein); A0A453NIP1 (FAD-binding PCMH-type domain-containing protein); A0A453PSZ1 (FAD-binding PCMH-type domain-containing protein); A0A453Q742 (PEROXIDASE_4 domain-containing protein); A0A453R799 (Uncharacterized protein); A0A453RKN6 (Peroxidase); A0A453RQF7 (PEROXIDASE_4 domain-containing protein); A0A453S256 (FAD-binding PCMH-type domain-containing protein); A0A453SCE6 (Uncharacterized protein) -> L-ascorbic acid metabolic process, and Heme-binding peroxidase Ccp1-like
A0A452XN44 (Uncharacterized protein); A0A452XQ79 (Uncharacterized protein); A0A452ZD92 (Uncharacterized protein); A0A453ABJ4 (FAD-binding PCMH-type domain-containing protein); A0A453C0L6 (PEROXIDASE_4 domain-containing protein); A0A453CUF2 (PEROXIDASE_4 domain-containing protein); A0A453FT73 (Uncharacterized protein); A0A453FUG5 (Laccase); A0A453H005 (HPt domain-containing protein); A0A453IBT5 (PEROXIDASE_4 domain-containing protein); A0A453J8C9 (FAD-binding PCMH-type domain-containing protein); A0A453JCN5 (FAD-binding PCMH-type domain-containing protein); A0A453JR80 (Aldo_ket_red domain-containing protein); A0A453K751 (PEROXIDASE_4 domain-containing protein); A0A453KAC2 (FAD-binding PCMH-type domain-containing protein); A0A453KE16 (Laccase); A0A453KPR5 (Uncharacterized protein); A0A453L8B9 (Uncharacterized protein); A0A453L8F1 (Uncharacterized protein); A0A453LGQ2 (FAD-binding PCMH-type domain-containing protein); A0A453NIP1 (FAD-binding PCMH-type domain-containing protein); A0A453PSZ1 (FAD-binding PCMH-type domain-containing protein); A0A453Q742 (PEROXIDASE_4 domain-containing protein); A0A453R799 (Uncharacterized protein); A0A453RKN6 (Peroxidase); A0A453RQF7 (PEROXIDASE_4 domain-containing protein); A0A453S256 (FAD-binding PCMH-type domain-containing protein); A0A453SCE6 (Uncharacterized protein) -> Heme-binding peroxidase Ccp1-like, and L-ascorbic acid metabolic process
A0A452XQ79 (Uncharacterized protein); A0A452ZD92 (Uncharacterized protein); A0A453ABJ4 (FAD-binding PCMH-type domain-containing protein); A0A453C0L6 (PEROXIDASE_4 domain-containing protein); A0A453CUF2 (PEROXIDASE_4 domain-containing protein); A0A453FT73 (Uncharacterized protein); A0A453H005 (HPt domain-containing protein); A0A453IBT5 (PEROXIDASE_4 domain-containing protein); A0A453J8C9 (FAD-binding PCMH-type domain-containing protein); A0A453JCN5 (FAD-binding PCMH-type domain-containing protein); A0A453JR80 (Aldo_ket_red domain-containing protein); A0A453K751 (PEROXIDASE_4 domain-containing protein); A0A453KAC2 (FAD-binding PCMH-type domain-containing protein); A0A453KE16 (Laccase); A0A453KPR5 (Uncharacterized protein); A0A453L8F1 (Uncharacterized protein); A0A453LGQ2 (FAD-binding PCMH-type domain-containing protein); A0A453NIP1 (FAD-binding PCMH-type domain-containing protein); A0A453Q742 (PEROXIDASE_4 domain-containing protein); A0A453R799 (Uncharacterized protein); A0A453RKN6 (Peroxidase); A0A453RQF7 (PEROXIDASE_4 domain-containing protein); A0A453SCE6 (Uncharacterized protein) -> Heme-binding peroxidase Ccp1-like, and L-ascorbic acid metabolic process
A0A452XQ79 (Uncharacterized protein); A0A452ZD92 (Uncharacterized protein); A0A453ABJ4 (FAD-binding PCMH-type domain-containing protein); A0A453C0L6 (PEROXIDASE_4 domain-containing protein); A0A453CUF2 (PEROXIDASE_4 domain-containing protein); A0A453FT73 (Uncharacterized protein); A0A453H005 (HPt domain-containing protein); A0A453IBT5 (PEROXIDASE_4 domain-containing protein); A0A453JR80 (Aldo_ket_red domain-containing protein); A0A453K751 (PEROXIDASE_4 domain-containing protein); A0A453KAC2 (FAD-binding PCMH-type domain-containing protein); A0A453LGQ2 (FAD-binding PCMH-type domain-containing protein); A0A453NIP1 (FAD-binding PCMH-type domain-containing protein); A0A453Q742 (PEROXIDASE_4 domain-containing protein); A0A453R799 (Uncharacterized protein); A0A453RKN6 (Peroxidase); A0A453RQF7 (PEROXIDASE_4 domain-containing protein); A0A453SCE6 (Uncharacterized protein) -> Heme-binding peroxidase Ccp1-like, and L-ascorbic acid metabolic process
A0A452ZD92 (Uncharacterized protein); A0A453FT73 (Uncharacterized protein); A0A453K751 (PEROXIDASE_4 domain-containing protein); A0A453NIP1 (FAD-binding PCMH-type domain-containing protein); A0A453SCE6 (Uncharacterized protein) -> Mixed, incl. L-ascorbate oxidase, plants, and Class I peroxidase
A0A452XQ79 (Uncharacterized protein); A0A453CUF2 (PEROXIDASE_4 domain-containing protein); A0A453IBT5 (PEROXIDASE_4 domain-containing protein); A0A453R799 (Uncharacterized protein); A0A453RQF7 (PEROXIDASE_4 domain-containing protein) -> Dehydroascorbate reductases DHAR1/2/3/4, and Class I peroxidase
A0A453D8Y2 (Uncharacterized protein); A0A453LVM2 (DUF1336 domain-containing protein); A0A453N7J2 (Uncharacterized protein); A0A453R462 (Uncharacterized protein); A0A453SI96 (Uncharacterized protein) -> Synaptotagmin, plant, and Protein ENHANCED DISEASE RESISTANCE 2, C-terminal
A0A452XBD0 (Ethylene receptor); A0A452XF90 (Uncharacterized protein); A0A452XWC8 (Uncharacterized protein); A0A452Y173 (Histidine kinase domain-containing protein); A0A452Y5P6 (HPt domain-containing protein); A0A452YEA2 (Long-chain-alcohol oxidase); A0A452YFA1 (Long-chain-alcohol oxidase); A0A452ZBM2 (Ammonium_transp domain-containing protein); A0A452ZKY9 (Uncharacterized protein); A0A453A5H3 (Response regulatory domain-containing protein); A0A453A5T7 (Response regulatory domain-containing protein); A0A453A5U6 (Response regulatory domain-containing protein); A0A453A5V0 (Response regulatory domain-containing protein); A0A453AHF0 (Response regulatory domain-containing protein); A0A453BMJ6 (Uncharacterized protein); A0A453CF18 (Ammonium transporter); A0A453CLW7 (SIS domain-containing protein); A0A453D0L2 (Uncharacterized protein); A0A453F8U9 (Uncharacterized protein); A0A453FF34 (HPt domain-containing protein); A0A453FV00 (Ammonium transporter); A0A453G131 (Ammonium transporter); A0A453G144 (Ammonium transporter); A0A453G3K9 (HSF_DOMAIN domain-containing protein); A0A453G3R1 (Uncharacterized protein); A0A453GCK8 (Uncharacterized protein); A0A453GRS9 (Long-chain-alcohol oxidase); A0A453GYW7 (Uncharacterized protein); A0A453GYX7 (HPt domain-containing protein); A0A453GYY2 (HPt domain-containing protein); A0A453GZX2 (HPt domain-containing protein); A0A453H040 (Uncharacterized protein); A0A453H088 (Uncharacterized protein); A0A453H0B5 (Uncharacterized protein); A0A453H0C3 (HPt domain-containing protein); A0A453H5L6 (Histidine kinase domain-containing protein); A0A453H863 (Uncharacterized protein); A0A453IU72 (HSF_DOMAIN domain-containing protein); A0A453IUA1 (HPt domain-containing protein); A0A453JEJ3 (Histidine kinase domain-containing protein); A0A453LS49 (Uncharacterized protein); A0A453LT98 (Ammonium_transp domain-containing protein); A0A453LU83 (Phytochrome); A0A453M3T2 (Uncharacterized protein); A0A453M566 (Response regulatory domain-containing protein); A0A453M5A6 (Response regulatory domain-containing protein); A0A453MEG2 (Ammonium transporter); A0A453MR58 (HPt domain-containing protein); A0A453MRC3 (Uncharacterized protein); A0A453N1L0 (HPt domain-containing protein); A0A453P3Q6 (Ammonium transporter); A0A453P3Z9 (Long-chain-alcohol oxidase); A0A453PG15 (Ethylene receptor); A0A453PLD0 (Uncharacterized protein); A0A453PQ52 (Response regulatory domain-containing protein); A0A453Q419 (Ethylene receptor); A0A453QY49 (Uncharacterized protein); A0A453T3A2 (Uncharacterized protein); A0A453TC61 (Uncharacterized protein) -> Attenuation phase, and HPT domain superfamily
A0A452XBD0 (Ethylene receptor); A0A452XF90 (Uncharacterized protein); A0A452Y173 (Histidine kinase domain-containing protein); A0A452Y5P6 (HPt domain-containing protein); A0A452YEA2 (Long-chain-alcohol oxidase); A0A452ZKY9 (Uncharacterized protein); A0A453A5H3 (Response regulatory domain-containing protein); A0A453A5T7 (Response regulatory domain-containing protein); A0A453A5U6 (Response regulatory domain-containing protein); A0A453A5V0 (Response regulatory domain-containing protein); A0A453AHF0 (Response regulatory domain-containing protein); A0A453BMJ6 (Uncharacterized protein); A0A453CLW7 (SIS domain-containing protein); A0A453D0L2 (Uncharacterized protein); A0A453F8U9 (Uncharacterized protein); A0A453FF34 (HPt domain-containing protein); A0A453G144 (Ammonium transporter); A0A453G3K9 (HSF_DOMAIN domain-containing protein); A0A453GCK8 (Uncharacterized protein); A0A453GYW7 (Uncharacterized protein); A0A453GYX7 (HPt domain-containing protein); A0A453GYY2 (HPt domain-containing protein); A0A453GZX2 (HPt domain-containing protein); A0A453H040 (Uncharacterized protein); A0A453H088 (Uncharacterized protein); A0A453H0B5 (Uncharacterized protein); A0A453H0C3 (HPt domain-containing protein); A0A453H5L6 (Histidine kinase domain-containing protein); A0A453H863 (Uncharacterized protein); A0A453IU72 (HSF_DOMAIN domain-containing protein); A0A453IUA1 (HPt domain-containing protein); A0A453JEJ3 (Histidine kinase domain-containing protein); A0A453LU83 (Phytochrome); A0A453M3T2 (Uncharacterized protein); A0A453M566 (Response regulatory domain-containing protein); A0A453M5A6 (Response regulatory domain-containing protein); A0A453MR58 (HPt domain-containing protein); A0A453MRC3 (Uncharacterized protein); A0A453N1L0 (HPt domain-containing protein); A0A453PG15 (Ethylene receptor); A0A453PLD0 (Uncharacterized protein); A0A453PQ52 (Response regulatory domain-containing protein); A0A453Q419 (Ethylene receptor); A0A453QY49 (Uncharacterized protein); A0A453T3A2 (Uncharacterized protein); A0A453TC61 (Uncharacterized protein) -> Histidine phosphotransfer kinase activity, and Protein histidine kinase activity
A0A452XBD0 (Ethylene receptor); A0A452XF90 (Uncharacterized protein); A0A452Y173 (Histidine kinase domain-containing protein); A0A452Y5P6 (HPt domain-containing protein); A0A452YEA2 (Long-chain-alcohol oxidase); A0A452ZKY9 (Uncharacterized protein); A0A453A5H3 (Response regulatory domain-containing protein); A0A453A5T7 (Response regulatory domain-containing protein); A0A453A5U6 (Response regulatory domain-containing protein); A0A453A5V0 (Response regulatory domain-containing protein); A0A453AHF0 (Response regulatory domain-containing protein); A0A453BMJ6 (Uncharacterized protein); A0A453D0L2 (Uncharacterized protein); A0A453F8U9 (Uncharacterized protein); A0A453FF34 (HPt domain-containing protein); A0A453GCK8 (Uncharacterized protein); A0A453GYW7 (Uncharacterized protein); A0A453GYX7 (HPt domain-containing protein); A0A453GYY2 (HPt domain-containing protein); A0A453GZX2 (HPt domain-containing protein); A0A453H040 (Uncharacterized protein); A0A453H088 (Uncharacterized protein); A0A453H0B5 (Uncharacterized protein); A0A453H0C3 (HPt domain-containing protein); A0A453H5L6 (Histidine kinase domain-containing protein); A0A453H863 (Uncharacterized protein); A0A453IUA1 (HPt domain-containing protein); A0A453JEJ3 (Histidine kinase domain-containing protein); A0A453LU83 (Phytochrome); A0A453M3T2 (Uncharacterized protein); A0A453M5A6 (Response regulatory domain-containing protein); A0A453MR58 (HPt domain-containing protein); A0A453MRC3 (Uncharacterized protein); A0A453N1L0 (HPt domain-containing protein); A0A453PG15 (Ethylene receptor); A0A453PLD0 (Uncharacterized protein); A0A453PQ52 (Response regulatory domain-containing protein); A0A453Q419 (Ethylene receptor); A0A453QY49 (Uncharacterized protein); A0A453T3A2 (Uncharacterized protein); A0A453TC61 (Uncharacterized protein) -> Histidine phosphotransfer kinase activity, and Protein histidine kinase activity
A0A452XBD0 (Ethylene receptor); A0A452XF90 (Uncharacterized protein); A0A452Y5P6 (HPt domain-containing protein); A0A452YEA2 (Long-chain-alcohol oxidase); A0A452ZKY9 (Uncharacterized protein); A0A453A5H3 (Response regulatory domain-containing protein); A0A453A5U6 (Response regulatory domain-containing protein); A0A453A5V0 (Response regulatory domain-containing protein); A0A453AHF0 (Response regulatory domain-containing protein); A0A453D0L2 (Uncharacterized protein); A0A453FF34 (HPt domain-containing protein); A0A453GCK8 (Uncharacterized protein); A0A453GYW7 (Uncharacterized protein); A0A453GYX7 (HPt domain-containing protein); A0A453GYY2 (HPt domain-containing protein); A0A453GZX2 (HPt domain-containing protein); A0A453H040 (Uncharacterized protein); A0A453H088 (Uncharacterized protein); A0A453H0B5 (Uncharacterized protein); A0A453H0C3 (HPt domain-containing protein); A0A453H5L6 (Histidine kinase domain-containing protein); A0A453H863 (Uncharacterized protein); A0A453IUA1 (HPt domain-containing protein); A0A453JEJ3 (Histidine kinase domain-containing protein); A0A453LU83 (Phytochrome); A0A453M5A6 (Response regulatory domain-containing protein); A0A453MR58 (HPt domain-containing protein); A0A453MRC3 (Uncharacterized protein); A0A453N1L0 (HPt domain-containing protein); A0A453PG15 (Ethylene receptor); A0A453PLD0 (Uncharacterized protein); A0A453PQ52 (Response regulatory domain-containing protein); A0A453Q419 (Ethylene receptor); A0A453QY49 (Uncharacterized protein); A0A453T3A2 (Uncharacterized protein); A0A453TC61 (Uncharacterized protein) -> Histidine phosphotransfer kinase activity, and Protein histidine kinase activity
A0A452XBD0 (Ethylene receptor); A0A452XF90 (Uncharacterized protein); A0A452Y5P6 (HPt domain-containing protein); A0A452ZKY9 (Uncharacterized protein); A0A453A5H3 (Response regulatory domain-containing protein); A0A453A5U6 (Response regulatory domain-containing protein); A0A453A5V0 (Response regulatory domain-containing protein); A0A453AHF0 (Response regulatory domain-containing protein); A0A453FF34 (HPt domain-containing protein); A0A453GCK8 (Uncharacterized protein); A0A453GYW7 (Uncharacterized protein); A0A453GYX7 (HPt domain-containing protein); A0A453GYY2 (HPt domain-containing protein); A0A453GZX2 (HPt domain-containing protein); A0A453H088 (Uncharacterized protein); A0A453H0C3 (HPt domain-containing protein); A0A453H5L6 (Histidine kinase domain-containing protein); A0A453H863 (Uncharacterized protein); A0A453IUA1 (HPt domain-containing protein); A0A453JEJ3 (Histidine kinase domain-containing protein); A0A453M5A6 (Response regulatory domain-containing protein); A0A453MR58 (HPt domain-containing protein); A0A453N1L0 (HPt domain-containing protein); A0A453PG15 (Ethylene receptor); A0A453PLD0 (Uncharacterized protein); A0A453PQ52 (Response regulatory domain-containing protein); A0A453Q419 (Ethylene receptor); A0A453QY49 (Uncharacterized protein); A0A453T3A2 (Uncharacterized protein); A0A453TC61 (Uncharacterized protein) -> HPT domain superfamily, and Protein histidine kinase activity
A0A452XBD0 (Ethylene receptor); A0A452XF90 (Uncharacterized protein); A0A452Y5P6 (HPt domain-containing protein); A0A452ZKY9 (Uncharacterized protein); A0A453A5H3 (Response regulatory domain-containing protein); A0A453A5V0 (Response regulatory domain-containing protein); A0A453FF34 (HPt domain-containing protein); A0A453GCK8 (Uncharacterized protein); A0A453GYX7 (HPt domain-containing protein); A0A453GYY2 (HPt domain-containing protein); A0A453GZX2 (HPt domain-containing protein); A0A453H088 (Uncharacterized protein); A0A453H0C3 (HPt domain-containing protein); A0A453H5L6 (Histidine kinase domain-containing protein); A0A453H863 (Uncharacterized protein); A0A453JEJ3 (Histidine kinase domain-containing protein); A0A453MR58 (HPt domain-containing protein); A0A453N1L0 (HPt domain-containing protein); A0A453PG15 (Ethylene receptor); A0A453PLD0 (Uncharacterized protein); A0A453PQ52 (Response regulatory domain-containing protein); A0A453Q419 (Ethylene receptor); A0A453QY49 (Uncharacterized protein); A0A453T3A2 (Uncharacterized protein) -> Protein histidine kinase activity, and HPT domain superfamily
A0A452XBD0 (Ethylene receptor); A0A452Y5P6 (HPt domain-containing protein); A0A452ZKY9 (Uncharacterized protein); A0A453A5V0 (Response regulatory domain-containing protein); A0A453FF34 (HPt domain-containing protein); A0A453GCK8 (Uncharacterized protein); A0A453GYX7 (HPt domain-containing protein); A0A453GZX2 (HPt domain-containing protein); A0A453H5L6 (Histidine kinase domain-containing protein); A0A453H863 (Uncharacterized protein); A0A453JEJ3 (Histidine kinase domain-containing protein); A0A453MR58 (HPt domain-containing protein); A0A453N1L0 (HPt domain-containing protein); A0A453PG15 (Ethylene receptor); A0A453PLD0 (Uncharacterized protein); A0A453PQ52 (Response regulatory domain-containing protein) -> Protein histidine kinase activity, and Signal transduction histidine kinase, phosphotransfer (Hpt) domain
A0A452Y5P6 (HPt domain-containing protein); A0A453A5V0 (Response regulatory domain-containing protein); A0A453FF34 (HPt domain-containing protein); A0A453GCK8 (Uncharacterized protein); A0A453GZX2 (HPt domain-containing protein); A0A453PLD0 (Uncharacterized protein) -> CHASE domain, and Signal transduction histidine kinase, phosphotransfer (Hpt) domain
A0A452ZKY9 (Uncharacterized protein); A0A453H5L6 (Histidine kinase domain-containing protein); A0A453H863 (Uncharacterized protein); A0A453MR58 (HPt domain-containing protein); A0A453N1L0 (HPt domain-containing protein); A0A453PG15 (Ethylene receptor); A0A453PQ52 (Response regulatory domain-containing protein) -> Mixed, incl. Alkene binding, and Hpt domain
A0A452XWC8 (Uncharacterized protein); A0A452YFA1 (Long-chain-alcohol oxidase); A0A452ZBM2 (Ammonium_transp domain-containing protein); A0A453CF18 (Ammonium transporter); A0A453G131 (Ammonium transporter); A0A453GRS9 (Long-chain-alcohol oxidase); A0A453LS49 (Uncharacterized protein); A0A453LT98 (Ammonium_transp domain-containing protein); A0A453MEG2 (Ammonium transporter); A0A453P3Q6 (Ammonium transporter); A0A453P3Z9 (Long-chain-alcohol oxidase) -> Ammonium transporter, and Long-chain-alcohol oxidase
A0A452XWC8 (Uncharacterized protein); A0A453G131 (Ammonium transporter); A0A453GRS9 (Long-chain-alcohol oxidase); A0A453LT98 (Ammonium_transp domain-containing protein); A0A453P3Q6 (Ammonium transporter); A0A453P3Z9 (Long-chain-alcohol oxidase) -> Ammonium transporter, conserved site, and Long-chain-alcohol oxidase
A0A453HR49 (Protein transport protein Sec61 subunit beta); A0A453IMQ6 (Plug_translocon domain-containing protein); A0A453JHE4 (Uncharacterized protein); A0A453KGA8 (Uncharacterized protein); A0A453NIA0 (Uncharacterized protein) -> Translocon complex
A0A452XVD4 (Uncharacterized protein); A0A452Y7L4 (Uncharacterized protein); A0A452Y9N7 (Phospholipid-transporting ATPase); A0A452ZA05 (ZT_dimer domain-containing protein); A0A452ZM28 (Uncharacterized protein); A0A453AX40 (Uncharacterized protein); A0A453BRZ9 (Uncharacterized protein); A0A453C5H1 (Uncharacterized protein); A0A453CJ92 (Uncharacterized protein); A0A453CTD0 (Uncharacterized protein); A0A453CTG2 (Uncharacterized protein); A0A453CTJ5 (Uncharacterized protein); A0A453CTK0 (Uncharacterized protein); A0A453CTL7 (Uncharacterized protein); A0A453CTS5 (Uncharacterized protein); A0A453CTT3 (Uncharacterized protein); A0A453D7I8 (Uncharacterized protein); A0A453DJ88 (Uncharacterized protein); A0A453DTE3 (ZT_dimer domain-containing protein); A0A453E9J6 (Uncharacterized protein); A0A453EKM9 (Uncharacterized protein); A0A453FVY4 (ZT_dimer domain-containing protein); A0A453G0P1 (Magnesium transporter); A0A453HML6 (Uncharacterized protein); A0A453I2T9 (ZT_dimer domain-containing protein); A0A453IA94 (Uncharacterized protein); A0A453IK98 (ZT_dimer domain-containing protein); A0A453J3D9 (Uncharacterized protein); A0A453KSC3 (Uncharacterized protein); A0A453N0N7 (FBA_3 domain-containing protein); A0A453NLW5 (Uncharacterized protein); A0A453P699 (Uncharacterized protein); A0A453PIS1 (TLDc domain-containing protein); A0A453PNP2 (Uncharacterized protein); A0A453Q8K1 (Uncharacterized protein); A0A453QZ33 (Ubiquitin carboxyl-terminal hydrolase); A0A453R3V2 (Uncharacterized protein); A0A453R584 (TLDc domain-containing protein); A0A453S9X1 (Uncharacterized protein); A0A453SPU4 (Uncharacterized protein); A0A453T372 (Uncharacterized protein) -> Mixed, incl. VIT family, and Cation efflux family
